A KEGG organism pathway
Organism: Chamaesiphon minutus (Prokaryotes > Bacteria > Cyanobacteriota > Chamaesiphon)
The steps and any description are KEGG's general ones. This genome's genes are matched to them by orthology.

Reactions
3-Hydroxy-L-kynurenine => 3-Hydroxyanthranilate. 3-Hydroxy-L-kynurenine + H2O <=> 3-Hydroxyanthranilate + L-Alanine (R02668, EC 3.7.1.3). Catalysed by kynureninase: Cha6605_4341.
3-Hydroxyanthranilate => Cinnavalininate. 2 3-Hydroxyanthranilate + 4 Oxygen <=> Cinnavalininate + 2 Superoxide + 2 Hydrogen peroxide + 2 H+ (R02670, EC 1.11.1.21, 1.11.1.6). Catalysed by catalase: Cha6605_3906; catalase-peroxidase: Cha6605_1550.
Indole-3-acetaldehyde => Indole-3-acetate. Indole-3-acetaldehyde + NAD+ + H2O <=> Indole-3-acetate + NADH + H+ (R02678, EC 1.2.1.3). Catalysed by aldehyde dehydrogenase (NAD+): Cha6605_3084.
(Indol-3-yl)acetamide => Indole-3-acetate. (Indol-3-yl)acetamide + H2O <=> Indole-3-acetate + Ammonia (R03096, EC 3.5.1.4). Catalysed by amidase: Cha6605_0401, Cha6605_5914.
3-Indoleacetonitrile => Indole-3-acetate. 3-Indoleacetonitrile + 2 H2O <=> Indole-3-acetate + Ammonia (R03093, EC 3.5.5.1). Catalysed by nitrilase: Cha6605_2399.
3-Indoleacetonitrile => (Indol-3-yl)acetamide. (Indol-3-yl)acetamide <=> 3-Indoleacetonitrile + H2O (R04020, EC 4.2.1.84). Catalysed by nitrile hydratase subunit alpha: Cha6605_2559; nitrile hydratase subunit beta: Cha6605_2558.
L-Formylkynurenine => Formylanthranilate. L-Formylkynurenine + H2O <=> Formylanthranilate + L-Alanine (R03936, EC 3.7.1.3). Catalysed by kynureninase: Cha6605_4341.
L-Kynurenine => Anthranilate. L-Kynurenine + H2O <=> Anthranilate + L-Alanine (R00987, EC 3.7.1.3). Catalysed by kynureninase: Cha6605_4341.
3-Hydroxykynurenamine => 4,8-Dihydroxyquinoline. 3-Hydroxykynurenamine + Oxygen <=> 4,8-Dihydroxyquinoline + Ammonia + Hydrogen peroxide (R04907, EC 1.4.3.4). Catalysed by monoamine oxidase: Cha6605_2921.
2-Oxoadipate => Glutaryl-CoA. 2-Oxoadipate + CoA + NAD+ <=> Glutaryl-CoA + CO2 + NADH + H+ (R01933, EC 1.2.1.-). Catalysed by dihydrolipoyl dehydrogenase: Cha6605_5068.
5-Hydroxykynurenamine => 4,6-Dihydroxyquinoline. 5-Hydroxykynurenamine + H2O + Oxygen <=> 4,6-Dihydroxyquinoline + Ammonia + Hydrogen peroxide + H2O (R04908, EC 1.4.3.4). Catalysed by monoamine oxidase: Cha6605_2921.
Serotonin => 5-Hydroxyindoleacetaldehyde. Serotonin + H2O + Oxygen <=> 5-Hydroxyindoleacetaldehyde + Ammonia + Hydrogen peroxide (R02908, EC 1.4.3.4). Catalysed by monoamine oxidase: Cha6605_2921.
5-Hydroxyindoleacetaldehyde => 5-Hydroxyindoleacetate. 5-Hydroxyindoleacetaldehyde + NAD+ + H2O <=> 5-Hydroxyindoleacetate + H+ + NADH (R04903, EC 1.2.1.3). Catalysed by aldehyde dehydrogenase (NAD+): Cha6605_3084.
Tryptamine => Indole-3-acetaldehyde. Tryptamine + H2O + Oxygen <=> Indole-3-acetaldehyde + Ammonia + Hydrogen peroxide (R02173, EC 1.4.3.4). Catalysed by monoamine oxidase: Cha6605_2921.

Compounds on the reference map, across all species
Acetyl-CoA; L-Tryptophan; Anthranilate; 2-Oxoadipate; L-Kynurenine; Indolepyruvate; Acetoacetyl-CoA; Tryptamine; Indole; Glutaryl-CoA; 3-Hydroxyanthranilate; Indole-3-acetaldehyde; 5-Hydroxy-L-tryptophan; Serotonin; Crotonoyl-CoA; Indole-3-acetate; Indole-3-ethanol; N-Acetylserotonin; 7,8-Dihydroxykynurenate; (S)-3-Hydroxybutanoyl-CoA; 7,8-Dihydro-7,8-dihydroxykynurenate; 4-(2-Aminophenyl)-2,4-dioxobutanoate; Melatonin; 4-Hydroxy-2-quinolinecarboxylic acid; 2-Aminophenol; 2-Aminophenoxazin-3-one; N-Acetylisatin; 2-Aminomuconate; N-Acetylindoxyl; Xanthurenic acid; (Indol-3-yl)acetamide; L-Formylkynurenine; 2,3-Dihydroxyindole; Indole-3-acetaldehyde oxime; 3-Indoleacetonitrile; 3-Hydroxy-L-kynurenine; (Indol-3-yl)glycolaldehyde; gamma-Oxalocrotonate; 2-Formylaminobenzaldehyde; Quinolinate; 2-Aminomuconate semialdehyde; 2-Amino-3-carboxymuconate semialdehyde; 5-Hydroxyindoleacetaldehyde; 5-Hydroxyindoleacetate; 3-Hydroxykynurenamine; 4,8-Dihydroxyquinoline; 5-Hydroxykynurenamine; 4,6-Dihydroxyquinoline; Cinnavalininate; 5-(3'-Carboxy-3'-oxopropenyl)-4,6-dihydroxypicolinate; Formyl-N-acetyl-5-methoxykynurenamine; 6-Hydroxymelatonin; 3-Methylindolepyruvate; 4-(2-Amino-3-hydroxyphenyl)-2,4-dioxobutanoate; 5-Hydroxyindolepyruvate; Formyl-5-hydroxykynurenamine; 5-Hydroxy-N-formylkynurenine; 5-Hydroxykynurenine; 4-(2-Amino-5-hydroxyphenyl)-2,4-dioxobutanoate; Formylanthranilate; 5-(2'-Formylethyl)-4,6-dihydroxypicolinate; 5-(2'-Carboxyethyl)-4,6-dihydroxypicolinate; 5-(3'-Carboxy-3'-oxopropyl)-4,6-dihydroxypicolinate; Indoxyl; 5-Methoxytryptamine; 5-Methoxyindoleacetate; 6-Hydroxykynurenate; 8-Methoxykynurenate; 3-Methoxyanthranilate; 5-Hydroxyindoleacetylglycine; 3-Methyldioxyindole; 2-Formaminobenzoylacetate; Glucobrassicin; N-Methylserotonin; N-Methyltryptamine; Skatole; Picolinic acid; Indolylmethylthiohydroximate; Indolylmethyl-desulfoglucosinolate; S-(Indolylmethylthiohydroximoyl)-L-cysteine; N-Hydroxyl-tryptamine; (R)-(Indol-3-yl)lactate; 2-Oxoindole-3-acetate

Name of this pathway: Tryptophan metabolism - Chamaesiphon minutus
KEGG pathway cmp00380
Class: Metabolism > Amino acid metabolism

Related pathways
Glycolysis / Gluconeogenesis; Phenylalanine, tyrosine and tryptophan biosynthesis; Aminobenzoate degradation; Nicotinate and nicotinamide metabolism
